7,8-dihydroneopterin triphosphate biosynthesis in Leptolyngbya boryana NIES-2135

Class: Cofactor biosynthesis. Proteins placed by automatic annotation (unreviewed entries).

Sub-pathway: 7,8-dihydroneopterin triphosphate from GTP
Step 1 of 1: GTP cyclohydrolase I (EC 3.5.4.16). Genes: NIES2135_08000 (A0A1Z4JBZ9), folE (NIES2135_51870, A0A1Z4JNI4), folE (NIES2135_51610, A0A1Z4JNR8)
  GTP + H2O = 7,8-dihydroneopterin 3'-triphosphate + formate + H(+) [RHEA:17473]
